MapMan bin: Lipid metabolism > fatty acid metabolism > fatty acid desaturation > methyl-end desaturation > delta-12/delta-15 fatty acid desaturase (FAD2/3/6-8)
Species: Chenopodium quinoa
Database: MapMan bin assignment (MapMan store resource 546)
Identifier: 5.1.7.3.1
Parent bin: Lipid metabolism > fatty acid metabolism > fatty acid desaturation > methyl-end desaturation

Genes assigned to this bin (9):
aur62012037-ra aur62019218-ra aur62022895-ra aur62020911-ra aur62018508-ra aur62012262-ra aur62022894-ra aur62015373-ra aur62012261-ra
